# Chromatin organisation > post-translational histone modification > histone acetylation > HD1-type histone deacetylase family > class-I histone deacetylase activities > SNL-HDA19 histone deacetylase complex > associated component SAP18

Organism: Beta vulgaris subsp. vulgaris
Source: MapMan bin assignment (MapMan store resource 534)

Genes assigned to this bin (2):
- bv1_019780_gshx
- bv5_101460_wkzn

Identifier: 12.3.2.3.1.2.3
Parent bin: Chromatin organisation > post-translational histone modification > histone acetylation > HD1-type histone deacetylase family > class-I histone deacetylase activities > SNL-HDA19 histone deacetylase complex
